Organism: Candida tropicalis MYA-3404. Proteins placed by automatic annotation (unreviewed entries).

Sub-pathway: L-kynurenine from L-tryptophan
Step 2 of 2: arylformamidase (EC 3.5.1.9). Genes: BNA7 (CTRG_03703, C5MCB1)
  N-formyl-L-kynurenine + H2O = L-kynurenine + formate + H(+) [RHEA:13009]

Pathway: L-tryptophan degradation via kynurenine pathway (amino-acid degradation) in Candida tropicalis MYA-3404.
